Riboflavin/FAD biosynthesis in Faecalibacillus intestinalis 14EGH31

Genome GCF_015097455.1 (Erysipelotrichia); 3 of 12 orthologous groups present.

- RibD2, 5-amino-6-(5-phosphoribosylamino)uracil reductase (COG1985; EC 1.1.1.193): Fi14EGH31_RS13350 (WP_117782727.1, 231 aa)
- RibF1, FAD synthase (COG0196; EC 2.7.7.2): Fi14EGH31_RS08275 (WP_227351761.1, 302 aa)
- RibL, FAD synthase (COG0615; EC 2.7.7.2): Fi14EGH31_RS05840 (WP_022001153.1, 130 aa), Fi14EGH31_RS15215 (WP_032091818.1, 134 aa)
Not found in this genome: ribA (COG0807), gch3 (COG2429), ArfB (COG1402), RibD1 (COG0117), RibB (COG0108), RibE (COG0054), RibC (COG0307), RibCA (COG1731), RifK (COG1339)
